DTTP biosynthesis in Clostridium liquoris

Class: Pyrimidine metabolism. Proteins placed by automatic annotation (unreviewed entries).

Member: thymidylate synthase (FAD) (EC 2.1.1.148). Genes: thyX (CLLI_05940, A0A2T0B802)
  dUMP + (6R)-5,10-methylene-5,6,7,8-tetrahydrofolate + NADPH + H(+) = dTMP + (6S)-5,6,7,8-tetrahydrofolate + NADP(+) [RHEA:29043]
